IMP biosynthesis via salvage pathway in Polystyrenella longa

Class: Purine metabolism. Proteins placed by automatic annotation (unreviewed entries).

Sub-pathway: IMP from hypoxanthine
Step 1 of 1: hypoxanthine phosphoribosyltransferase (EC 2.4.2.8). Genes: hpt (Pla110_36580, A0A518CRQ0)
  IMP + diphosphate = hypoxanthine + 5-phospho-alpha-D-ribose 1-diphosphate [RHEA:17973]
  GMP + diphosphate = guanine + 5-phospho-alpha-D-ribose 1-diphosphate [RHEA:25424]
